Tricarboxylic acid cycle in Shimia haliotis

Class: Carbohydrate metabolism. Proteins placed by automatic annotation (unreviewed entries).

Sub-pathway: isocitrate from oxaloacetate
Step 1 of 2: citrate synthase (unknown stereospecificity) (EC 2.3.3.16); citrate (Si)-synthase (EC 2.3.3.1). Genes: SAMN04488036_101503 (A0A1I4AP07), SAMN04488036_103195 (A0A1I4DM27)
  oxaloacetate + acetyl-CoA + H2O = citrate + CoA + H(+) [RHEA:16845]

Sub-pathway: succinate from succinyl-CoA (ligase route)
Step 1 of 1: succinate--CoA ligase (ADP-forming) (EC 6.2.1.5); succinate--CoA ligase (GDP-forming) (EC 6.2.1.4). Genes: sucD (SAMN04488036_102446, A0A1I4CSI9)
  succinate + ATP + CoA = succinyl-CoA + ADP + phosphate [RHEA:17661]
  GTP + succinate + CoA = succinyl-CoA + GDP + phosphate [RHEA:22120]
Step 1 of 1: succinate--CoA ligase (ADP-forming) (EC 6.2.1.5); succinate--CoA ligase (GDP-forming) (EC 6.2.1.4); malate--CoA ligase (EC 6.2.1.9). Genes: sucC (SAMN04488036_102445, A0A1I4CSG9)
  succinate + ATP + CoA = succinyl-CoA + ADP + phosphate [RHEA:17661]
  GTP + succinate + CoA = succinyl-CoA + GDP + phosphate [RHEA:22120]
  (S)-malate + ATP + CoA = (S)-malyl-CoA + ADP + phosphate [RHEA:26193]

Sub-pathway: fumarate from succinate (eukaryal route)
Step 1 of 1: succinate dehydrogenase (EC 1.3.5.1). Genes: SAMN04488036_102430 (A0A1I4CSM5), SAMN04488036_102428 (A0A1I4CSN2)
  a quinone + succinate = fumarate + a quinol [RHEA:40523]

Sub-pathway: (S)-malate from fumarate
Step 1 of 1: fumarate hydratase (EC 4.2.1.2). Genes: fumC (SAMN04488036_101608, A0A1I4AUS9)
  (S)-malate = fumarate + H2O [RHEA:12460]

Not placed at a step:
Other members. Genes: SAMN04488036_102431 (A0A1I4CTR8)
